Heme O biosynthesis in Aquibium oceanicum

Class: Porphyrin-containing compound metabolism. Proteins placed by automatic annotation (unreviewed entries).

Sub-pathway: heme O from protoheme
Step 1 of 1: heme o synthase (EC 2.5.1.141). Genes: ctaB (BSQ44_07360, A0A1L3SPJ1)
  heme b + (2E,6E)-farnesyl diphosphate + H2O = Fe(II)-heme o + diphosphate [RHEA:28070]
